# Monobactam biosynthesis - Bacillus vallismortis
KEGG pathway bvm00261
Organism: Bacillus vallismortis (Prokaryotes > Bacteria > Bacilli > Bacillus)
The steps and any description are KEGG's general ones. This genome's genes are matched to them by orthology.
Class: Metabolism > Biosynthesis of other secondary metabolites

## Reactions
- L-4-Hydroxyphenylglycine + L-Arginine + L-Serine => Nocardicin G. 5 ATP + 3 L-4-Hydroxyphenylglycine + L-Arginine + L-Serine + H2O <=> 5 AMP + 5 Diphosphate + Nocardicin G + L-4-Hydroxyphenylglycyl-L-arginine (R10880). Catalysed by MbtH protein: B9C48_14820.
- L-Aspartate => 4-Phospho-L-aspartate. ATP + L-Aspartate <=> ADP + 4-Phospho-L-aspartate (R00480, EC 2.7.2.4). Catalysed by aspartate kinase: B9C48_02035, B9C48_08470, B9C48_13055.
- Sulfate => Adenylyl sulfate. ATP + Sulfate <=> Diphosphate + Adenylyl sulfate (R00529, EC 2.7.7.4). Catalysed by sulfate adenylyltransferase: B9C48_07875.
- Pyruvate + L-Aspartate 4-semialdehyde => (2S,4S)-4-Hydroxy-2,3,4,5-tetrahydrodipicolinate. L-Aspartate 4-semialdehyde + Pyruvate <=> (2S,4S)-4-Hydroxy-2,3,4,5-tetrahydrodipicolinate + H2O (R10147, EC 4.3.3.7). Catalysed by 4-hydroxy-tetrahydrodipicolinate synthase: B9C48_02825, B9C48_08475.
- (2S,4S)-4-Hydroxy-2,3,4,5-tetrahydrodipicolinate => 2,3,4,5-Tetrahydrodipicolinate. 2,3,4,5-Tetrahydrodipicolinate + NAD+ + H2O <=> (2S,4S)-4-Hydroxy-2,3,4,5-tetrahydrodipicolinate + NADH + H+ (R04198, EC 1.17.1.8). Catalysed by 4-hydroxy-tetrahydrodipicolinate reductase: B9C48_10495.
- (2S,4S)-4-Hydroxy-2,3,4,5-tetrahydrodipicolinate => 2,3,4,5-Tetrahydrodipicolinate. 2,3,4,5-Tetrahydrodipicolinate + NADP+ + H2O <=> (2S,4S)-4-Hydroxy-2,3,4,5-tetrahydrodipicolinate + NADPH + H+ (R04199, EC 1.17.1.8). Catalysed by 4-hydroxy-tetrahydrodipicolinate reductase: B9C48_10495.

## Other genes on the map
- B9C48_08465: aspartate-semialdehyde dehydrogenase [K00133; EC 1.2.1.11]
